Organism: Dictyostelium discoideum. Proteins placed by automatic annotation (unreviewed entries).

Other members. Genes: pigS (DDB_G0289515, Q54HE1), pigK (DDB_G0285461, Q54N74), pigF (DDB_G0284667, Q54PB0), pigA (DDB_G0283965, Q54QB2), pigX (DDB_G0283717, Q54QP2), DDB_G0282011 (Q54T45), DDB_G0280891 (Q54UQ5), pigN (DDB_G0279313, Q54WY9), pigO (DDB_G0278687, Q54Y33), pigH (DDB_G0277289, Q86K35)

Pathway: glycosylphosphatidylinositol-anchor biosynthesis (glycolipid biosynthesis) in Dictyostelium discoideum.
